# Mrpl10
Organism: Rattus norvegicus (translated from human by orthology)
Evidence: text mining, prediction, high-throughput screens or automatic expansion of pathway diagrams; not curated as such by hand
Identifier: P0C2C4
Protein name: Large ribosomal subunit protein uL10m

Text-mined or predicted regulation:
- Transcription factors without a cited paper, each regulates transcription of Mrpl10: A0A8I5ZMQ8 [ENCODE-proximal, PAZAR, DoRothEA confidence D]; A0A8I6ASJ8 [ENCODE-proximal]; Egr1, Ets1, Tfap2c [PAZAR, DoRothEA confidence D]